A KEGG organism pathway
Organism: Leishmania enriettii (Eukaryotes > Protists > Euglenozoa > Kinetoplasts)
The steps and any description are KEGG's general ones. This genome's genes are matched to them by orthology.

Reactions:
Phenylpyruvate <=> L-Phenylalanine. L-Phenylalanine + 2-Oxoglutarate <=> Phenylpyruvate + L-Glutamate (R00694, EC 2.6.1.1, 2.6.1.5). Catalysed by tyrosine aminotransferase: CUR178_00244 (94167545), CUR178_00246 (94167547), CUR178_00247 (94167548); aspartate aminotransferase, cytoplasmic: CUR178_00837 (94168125); aspartate aminotransferase, mitochondrial: CUR178_04879 (94172087).
3-(4-Hydroxyphenyl)pyruvate <=> L-Tyrosine. L-Tyrosine + 2-Oxoglutarate <=> 3-(4-Hydroxyphenyl)pyruvate + L-Glutamate (R00734, EC 2.6.1.1, 2.6.1.5). Catalysed by tyrosine aminotransferase: CUR178_00244, CUR178_00246, CUR178_00247; aspartate aminotransferase, cytoplasmic: CUR178_00837; aspartate aminotransferase, mitochondrial: CUR178_04879.
L-Phenylalanine => L-Tyrosine. Tetrahydrobiopterin + L-Phenylalanine + Oxygen <=> Dihydrobiopterin + L-Tyrosine + H2O (R01795, EC 1.14.16.1). Catalysed by phenylalanine-4-hydroxylase: CUR178_04492 (94171710).

This pathway is Phenylalanine, tyrosine and tryptophan biosynthesis - Leishmania enriettii.
KEGG pathway lenr00400
Class: Metabolism > Amino acid metabolism
